Organism: Brucella daejeonensis. Proteins placed by automatic annotation (unreviewed entries).

Other members. Genes: FHS76_001435 (A0A7W9AWL6), acpP (FHS76_003294, A0A7W9AZE4)

Pathway: KDO(2)-lipid A biosynthesis (glycolipid biosynthesis) in Brucella daejeonensis.
